2-deoxy-D-ribose 1-phosphate degradation in Mycoplasmopsis glycophila

Class: Carbohydrate degradation. Proteins placed by automatic annotation (unreviewed entries).

Sub-pathway: D-glyceraldehyde 3-phosphate and acetaldehyde from 2-deoxy-alpha-D-ribose 1-phosphate
Step 2 of 2: deoxyribose-phosphate aldolase (EC 4.1.2.4). Genes: deoC (NCTC10194_00146, A0A449AUI7)
  2-deoxy-D-ribose 5-phosphate = D-glyceraldehyde 3-phosphate + acetaldehyde [RHEA:12821]
